Organism: Roseovarius litoreus. Proteins placed by automatic annotation (unreviewed entries).

Sub-pathway: L-alanine and anthranilate from L-kynurenine
Step 1 of 1: kynureninase (EC 3.7.1.3). Genes: kynU (SAMN05443432_104246, A0A1M7FLT6)
  3-hydroxy-L-kynurenine + H2O = 3-hydroxyanthranilate + L-alanine + H(+) [RHEA:25143]
  L-kynurenine + H2O = anthranilate + L-alanine + H(+) [RHEA:16813]

Pathway: L-kynurenine degradation (amino-acid degradation) in Roseovarius litoreus.
